# Lipid metabolism > fatty acid biosynthesis > plastidial fatty acid synthase (ptFAS) system > hydroxyacyl-ACP dehydratase (ptHD)

Organism: Oryza sativa ssp. indica
Source: MapMan bin assignment (PLAZA 5.0)

Genes assigned to this bin (2):
- OsR498G0510912100.01
- OsR498G0815465600.01

Identifier: 5.1.4.3
Parent bin: Lipid metabolism > fatty acid biosynthesis > plastidial fatty acid synthase (ptFAS) system
